Organism: Chlamydomonas reinhardtii. PlantSEED functional roles with their genes and reactions; genes were assigned by protein similarity to curated Arabidopsis enzymes.

Glycerol-3-phosphate dehydrogenase [NAD+] (EC 1.1.1.8)
  genes: Cre12.g511150.t1.2, Cre09.g387763.t1.1, Cre01.g053150.t1.2, Cre10.g421700.t1.2, Cre01.g053000.t1.2
  NAD + Glycerol-3-phosphate <=> NADH + H+ + Glycerone-phosphate
Glycerol-3-phosphate acyltransferase (EC 2.3.1.15)
  genes: Cre06.g273250.t1.2, Cre02.g143000.t1.2
  Glycerol-3-phosphate + Acyl-[acyl-carrier protein] <=> ACP + ACYL-SN-GLYCEROL-3P
  Glycerol-3-phosphate + Palmitoyl-CoA <=> CoA + 1-Palmitoylglycerol 3-phosphate
  Glycerol-3-phosphate + strcoa <=> CoA + 1-octadecanoyl-sn-glycerol 3-phosphate
1-acyl-sn-glycerol-3-phosphate acyltransferase (EC 2.3.1.51)
  genes: Cre01.g000300.t1.1, Cre05.g248150.t1.2, Cre17.g707300.t1.2, Cre09.g398289.t1.1
  Acyl-[acyl-carrier protein] + ACYL-SN-GLYCEROL-3P <=> ACP + L-PHOSPHATIDATE
  Palmitoyl-CoA + 1-Palmitoylglycerol 3-phosphate <=> CoA + dipalmitoyl phosphatidate
Phosphatidate cytidylyltransferase (EC 2.7.7.41)
  genes: Cre12.g489050.t1.2, Cre03.g186200.t1.2
  CTP + H+ + dipalmitoyl phosphatidate <=> PPi + CDP-1,2-dipalmitoylglycerol
  CTP + H+ + 1,2-(9Z-octadecenoyl)-sn-glycero-3-phosphate <=> PPi + CDP-1,2-dioctadecenoylglycerol
CDP-diacylglycerol--glycerol-3-phosphate 3-phosphatidyltransferase (EC 2.7.8.5)
  genes: Cre02.g095106.t1.1, Cre03.g162601.t1.1
  Glycerol-3-phosphate + CDP-1,2-dipalmitoylglycerol <=> CMP + H+ + 1,2-dipalmitoyl-phosphatidylglycerol-phosphate
  Glycerol-3-phosphate + CDP-1-18:1(9Z)-2-16:0-glycerol <=> CMP + H+ + phosphatidylglycerophosphate (1-18:1(9Z), 2-16:1)

PlantSEED subsystem: Phosphatidylglycerol biosynthesis.
Class: Lipids
MetaCyc pathways covered: CDP-diacylglycerol biosynthesis I; CDP-diacylglycerol biosynthesis II; phosphatidylglycerol biosynthesis I (plastidic); phosphatidylglycerol biosynthesis II (non-plastidic)